Disease: transient neonatal diabetes mellitus 1
Species: Mus musculus
Database: Rat Genome Database disease ontology annotations
Description: A transient neonatal diabetes mellitus that has material basis in overexpression of the paternal allele of the imprinted locus at chromosome 6q24, which contains only 2 expressed genes, PLAGL1 and HYMAI.
Identifier: DOID:0061173
Synonyms: 6q24-related diabetes mellitus; 6q24-related transient neonatal diabetes mellitus; 6q24-Tndm; TNDM1; TNDM type 1
Parent terms: is a transient neonatal diabetes mellitus
Evidence codes: ISO sequence orthology

Genes annotated directly (3):
- Hymai (hydatidiform mole associated and imprinted transcript): ISO from CTD
- Plagl1 (pleiomorphic adenoma gene-like 1): ISO from CTD
- Zfp57 (zinc finger protein 57): ISO from CTD; ISO from OMIM; ISO from ClinVar PMID:17576681
